A KEGG organism pathway
Organism: Vibrio antiquarius (Prokaryotes > Bacteria > other Gammaproteobacteria > Vibrio)
The steps and any description are KEGG's general ones. This genome's genes are matched to them by orthology.

## Interactions and regulation (reference wiring, genes placed by orthology)
- VEA_003816 [sapA] binds VEA_003817 [sapB].
- VEA_002218 [cpxA] activates VEA_002219 [cpxR]/VEA_000851 [cpxR].
- VEA_002219 [cpxR]/VEA_000851 [cpxR] induces expression of VEA_002256 [amiABC], VEA_001253 [ldtA_B_C_E], VEA_004514 [degP], VEA_002045 [dsbA]/VEA_000576 [dsbA] and VEA_002703 [PPIA].
- VEA_003819 [sapD] binds VEA_003817 [sapB].
- VEA_003820 [sapF] binds VEA_003818 [sapC].
- VEA_004022 [acrA]/VEA_003895 [acrA]/VEA_001980 [acrA] binds VEA_003894 [acrB] group (VEA_003894 [acrB], VEA_001981 [acrB], VEA_001386 [acrB], VEA_000503 [acrB]).
- The complex of VEA_004022 [acrA]/VEA_003895 [acrA]/VEA_001980 [acrA] + VEA_003894 [acrB] group binds VEA_004522 [tolC].
- VEA_002759 [lpxA] activates KDO2-lipid A.

## Genes
- VEA_000583: hypothetical protein [K03760; EC 2.7.8.43]
- VEA_003816: peptide transport periplasmic protein SapA [K19226]
- VEA_003817: peptide transport system permease protein SapB [K19227]
- VEA_003818: peptide transport system permease protein SapC [K19228]
- VEA_003819: peptide transport system ATP-binding protein SapD [K19229]
- VEA_003820: peptide transport system ATP-binding protein SapF [K19230]
- VEA_002218: copper sensory histidine kinase CpxA [K07640; EC 2.7.13.3]
- VEA_002219: copper-sensing two-component system response regulator CpxR [K07662]
- VEA_000851: probable transcriptional regulator SyrB [K07662]
- VEA_002256: N-acetylmuramoyl-L-alanine amidase AmiB precursor [K01448; EC 3.5.1.28]
- VEA_001253: hypothetical protein [K19236]
- VEA_004514: outer membrane stress sensor protease DegQ [K04771; EC 3.4.21.107]
- VEA_002045: periplasmic thiol:disulfide interchange protein DsbA [K03673; EC 1.8.4.15]
- VEA_000576: periplasmic thiol:disulfide interchange protein DsbA [K03673; EC 1.8.4.15]
- VEA_002703: peptidyl-prolyl cis-trans isomerase PpiA precursor [K03767; EC 5.2.1.8]
- VEA_004022: membrane-fusion protein [K03585]
- VEA_003895: membrane fusion protein of RND family multidrug efflux pump [K03585]
- VEA_001980: probable RND efflux membrane fusion protein [K03585]
- VEA_003894: acridine efflux pump [K18138]
- VEA_001981: RND multidrug efflux transporter [K18138]
- VEA_001386: cation/multidrug efflux pump [K18138]
- VEA_000503: inner membrane efflux transporter of RND family multidrug efflux pump [K18138]
- VEA_004522: type I secretion TolC precursor [K12340]
- VEA_002759: acyl-[acyl-carrier-protein]--UDP-N-acetylglucosamine O-acyltransferase [K00677; EC 2.3.1.129]

The pathway described above: Cationic antimicrobial peptide (CAMP) resistance - Vibrio antiquarius
KEGG pathway vex01503
Class: Human Diseases > Drug resistance: antimicrobial
